Cell cycle organisation > germline development > embryogenesis > regulatory factor (GEX3)
Aquilegia oxysepala, MapMan bin assignment (PLAZA 5.0)

Identifier: 13.7.4.2
Parent bin: Cell cycle organisation > germline development > embryogenesis

Genes assigned to this bin (1):
- Aqoxy3G00430
